A KEGG organism pathway
Organism: Anaplasma centrale (Prokaryotes > Bacteria > Alphaproteobacteria > Anaplasma)
Projected from a reference pathway through KEGG orthologs, so not all of it need apply to this organism.

[Reaction sequence 1]
(1) Pimeloyl-[acyl-carrier protein] => 8-Amino-7-oxononanoate. Pimeloyl-[acyl-carrier protein] + L-Alanine <=> 8-Amino-7-oxononanoate + Acyl-carrier protein + CO2 (R10124, EC 2.3.1.47). Catalysed by 8-amino-7-oxononanoate synthase: bioF (ACIS_01024).
(2) New starting compound: Pimeloyl-CoA => 8-Amino-7-oxononanoate. Pimeloyl-CoA + L-Alanine <=> 8-Amino-7-oxononanoate + CoA + CO2 (R03210, EC 2.3.1.47). Catalysed by 8-amino-7-oxononanoate synthase: bioF.
(3) 8-Amino-7-oxononanoate => 7,8-Diaminononanoate. S-Adenosyl-L-methionine + 8-Amino-7-oxononanoate <=> S-Adenosyl-4-methylthio-2-oxobutanoate + 7,8-Diaminononanoate (R03231, EC 2.6.1.62). Catalysed by adenosylmethionine---8-amino-7-oxononanoate aminotransferase: bioA (ACIS_00753).
(4) 7,8-Diaminononanoate => Dethiobiotin. ATP + 7,8-Diaminononanoate + CO2 <=> ADP + Orthophosphate + Dethiobiotin (R03182, EC 6.3.3.3). Catalysed by dethiobiotin synthetase: bioD (ACIS_00244).
(5) Dethiobiotin => Biotin. Dethiobiotin + Sulfur donor + 2 S-Adenosyl-L-methionine + 2 e- + 2 H+ <=> Biotin + 2 L-Methionine + 2 5'-Deoxyadenosine (R01078, EC 2.8.1.6). Catalysed by biotin synthase: ACIS_00369.

[Reaction sequence 2 (genes listed for only part of it)]
(1) Malonyl-[acyl-carrier protein] => Malonyl-[acp] methyl ester. S-Adenosyl-L-methionine + Malonyl-[acyl-carrier protein] <=> S-Adenosyl-L-homocysteine + Malonyl-[acp] methyl ester (R09543, EC 2.1.1.197). Catalysed by malonyl-CoA O-methyltransferase: ACIS_00099.
(2) Malonyl-[acp] methyl ester => 3-Ketoglutaryl-[acp] methyl ester. Malonyl-[acp] methyl ester + Malonyl-[acyl-carrier protein] <=> 3-Ketoglutaryl-[acp] methyl ester + CO2 + Acyl-carrier protein (R10115, EC 2.3.1.179). Catalysed by 3-oxoacyl-[acyl-carrier-protein] synthase II: fabF (ACIS_00959).
(3) 3-Ketoglutaryl-[acp] methyl ester => 3-Hydroxyglutaryl-[acp] methyl ester. 3-Ketoglutaryl-[acp] methyl ester + NADPH + H+ <=> 3-Hydroxyglutaryl-[acp] methyl ester + NADP+ (R10116, EC 1.1.1.100). Catalysed by 3-oxoacyl-[acyl-carrier protein] reductase: fabG (ACIS_00728).
(4) 3-Hydroxyglutaryl-[acp] methyl ester => Enoylglutaryl-[acp] methyl ester. 3-Hydroxyglutaryl-[acp] methyl ester <=> Enoylglutaryl-[acp] methyl ester + H2O (R10117, EC 4.2.1.59). Catalysed by 3-hydroxyacyl-[acyl-carrier-protein] dehydratase: fabZ (ACIS_00266).
(5) Enoylglutaryl-[acp] methyl ester => Glutaryl-[acp] methyl ester. Enoylglutaryl-[acp] methyl ester + NADPH + H+ <=> Glutaryl-[acp] methyl ester + NADP+ (R10118, EC 1.3.1.10). Catalysed by enoyl-[acyl-carrier protein] reductase I: fabI (ACIS_00870).
(6) Glutaryl-[acp] methyl ester => 3-Ketopimeloyl-[acp] methyl ester. Glutaryl-[acp] methyl ester + Malonyl-[acyl-carrier protein] <=> 3-Ketopimeloyl-[acp] methyl ester + CO2 + Acyl-carrier protein (R10119, EC 2.3.1.179). Catalysed by 3-oxoacyl-[acyl-carrier-protein] synthase II: fabF.
(7) 3-Ketopimeloyl-[acp] methyl ester => 3-Hydroxypimeloyl-[acp] methyl ester. 3-Ketopimeloyl-[acp] methyl ester + NADPH + H+ <=> 3-Hydroxypimeloyl-[acp] methyl ester + NADP+ (R10120, EC 1.1.1.100). Catalysed by 3-oxoacyl-[acyl-carrier protein] reductase: fabG.
(8) 3-Hydroxypimeloyl-[acp] methyl ester => Enoylpimeloyl-[acp] methyl ester. 3-Hydroxypimeloyl-[acp] methyl ester <=> Enoylpimeloyl-[acp] methyl ester + H2O (R10121, EC 4.2.1.59). Catalysed by 3-hydroxyacyl-[acyl-carrier-protein] dehydratase: fabZ.
(9) Enoylpimeloyl-[acp] methyl ester => Pimeloyl-[acyl-carrier protein] methyl ester. Enoylpimeloyl-[acp] methyl ester + NADPH + H+ <=> Pimeloyl-[acyl-carrier protein] methyl ester + NADP+ (R10122, EC 1.3.1.10). Catalysed by enoyl-[acyl-carrier protein] reductase I: fabI.
(10) Pimeloyl-[acyl-carrier protein] methyl ester => Pimeloyl-[acyl-carrier protein]. Reaction R09725. No gene is listed for this step.

[Further reactions]
  8-Amino-7-(carboxyamino)nonanoate => Dethiobiotin. 8-Amino-7-(carboxyamino)nonanoate + ATP <=> Dethiobiotin + ADP + Orthophosphate (R12934, EC 6.3.3.3). Catalysed by dethiobiotin synthetase: bioD.
  Biotin => Biotinyl-5'-AMP. ATP + Biotin <=> Diphosphate + Biotinyl-5'-AMP (R01074, EC 6.3.4.15). Catalysed by BirA family transcriptional regulator, biotin operon repressor / biotin---[acetyl-CoA-carboxylase] ligase: birA (ACIS_00911).
  Biotinyl-5'-AMP => Holo-[carboxylase]. Biotinyl-5'-AMP + Apo-[carboxylase] <=> AMP + Holo-[carboxylase] (R05145, EC 6.3.4.15). Catalysed by BirA family transcriptional regulator, biotin operon repressor / biotin---[acetyl-CoA-carboxylase] ligase: birA.

[Compounds on the reference map, across all species]
L-Lysine; Urea; Biotin; 7,8-Diaminononanoate; Pimeloyl-CoA; 8-Amino-7-oxononanoate; Malonyl-[acyl-carrier protein]; Biotinyl-CoA; Dethiobiotin; Pimelate; Biocytin; Biotinyl-5'-AMP; Holo-[carboxylase]; Malonyl-[acp] methyl ester; Pimeloyl-[acyl-carrier protein]; Pimeloyl-[acyl-carrier protein] methyl ester; 3-Ketoglutaryl-[acp] methyl ester; 3-Hydroxyglutaryl-[acp] methyl ester; Enoylglutaryl-[acp] methyl ester; Glutaryl-[acp] methyl ester; 3-Ketopimeloyl-[acp] methyl ester; 3-Hydroxypimeloyl-[acp] methyl ester; Enoylpimeloyl-[acp] methyl ester; Bisnorbiotin; Tetranorbiotin; Biotin sulfoxide; Biotin sulfone; Long-chain acyl-[acyl-carrier protein]; 8-Amino-7-(carboxyamino)nonanoate

This pathway is Biotin metabolism - Anaplasma centrale.
KEGG pathway acn00780
Class: Metabolism > Metabolism of cofactors and vitamins

Biotin (vitamin H or vitamin B7) is the essential cofactor of biotin-dependent carboxylases, such as pyruvate carboxylase and acetyl-CoA carboxylase. Mammals cannot synthesize biotin, while in bacteria, fungi, and plants it is synthesized from pimelate thioester through different pathways. In E. coli and many organisms, pimelate thioester is derived from malonyl-ACP. The pathway starts with the methylation to malonyl-ACP methyl ester, followed by the fatty acid chain elongation cycle to form pimeloyl-ACP methyl ester, which is then demethylated to form pimeloyl-ACP. Pimeloyl-ACP is converted to biotin through the final four steps in the biotin bicyclic ring assembly, which are conserved among biotin-producing organisms. In B. subtilis, biotin is derived from pimeloyl-ACP formed by oxidative cleavage of long-chain acyl-ACPs. Some bacteria synthesize biotin from pimeloyl-CoA derived from pimelate. Biotin is covalently attached to biotin-dependent carboxylase by biotin protein ligase, also known as holocarboxylase synthase in mammals, to form an active holocarboxylase. After degradation of the biotinylated carboxylase into biocytin, it is further degraded by biotinidase to release free biotin, which is recycled in holocarboxylase synthesis. Biotin is catabolized by beta-oxidation of the valeric acid side chain or oxidation of sulfur in the heterocyclic ring.

[Modules complete in this genome]
  Biotin biosynthesis, pimeloyl-ACP/CoA => biotin (M00123)

[Related pathways]
  Fatty acid biosynthesis; Lysine degradation
